Organism: Hanseniaspora osmophila. Proteins placed by automatic annotation (unreviewed entries).

Sub-pathway: phosphatidylglycerol from CDP-diacylglycerol
Step 1 of 2: CDP-diacylglycerol--glycerol-3-phosphate 1-phosphatidyltransferase (EC 2.7.8.5). Genes: AWRI3579_g126 (A0A1E5RZL4)
  a CDP-1,2-diacyl-sn-glycerol + sn-glycerol 3-phosphate = a 1,2-diacyl-sn-glycero-3-phospho-(1'-sn-glycero-3'-phosphate) + CMP + H(+) [RHEA:12593]

Pathway: phosphatidylglycerol biosynthesis (phospholipid metabolism) in Hanseniaspora osmophila.
